5-phospho-alpha-D-ribose 1-diphosphate biosynthesis in Onishia taeanensis

Class: Metabolic intermediate biosynthesis. Proteins placed by automatic annotation (unreviewed entries).

Sub-pathway: 5-phospho-alpha-D-ribose 1-diphosphate from D-ribose 5-phosphate (route I)
Step 1 of 1: ribose-phosphate diphosphokinase (EC 2.7.6.1). Genes: prs (SAMN05216571_104157, A0A1G7RCF1)
  D-ribose 5-phosphate + ATP = 5-phospho-alpha-D-ribose 1-diphosphate + AMP + H(+) [RHEA:15609]
